Thiamine biosynthesis in Candidatus Azobacteroides pseudotrichonymphae genomovar. CFP2 CfPt1-2

Genome GCF_000010645.1 (Bacteroidota); 7 of 11 orthologous groups present.

- ThiC, 4-amino-2-methyl-5-hydroxymethylpyrimidine (HMP) synthase ThiC (COG0422; EC 4.1.99.17): CFPG_RS03640 (WP_012573655.1, 571 aa)
  5-amino-1-(5-phospho-beta-D-ribosyl)imidazole + S-adenosyl-L-methionine = 4-amino-2-methyl-5-(phosphooxymethyl)pyrimidine + CO + 5'-deoxyadenosine + formate + L-methionine + 3 H(+)
- ThiD, Hydroxymethylpyrimidine/phosphomethylpyrimidine kinase (COG0351; EC 2.7.1.49;EC 2.7.4.7): CFPG_RS03635 (WP_012573654.1, 270 aa)
  4-amino-5-hydroxymethyl-2-methylpyrimidine + ATP = 4-amino-2-methyl-5-(phosphooxymethyl)pyrimidine + ADP + H(+); 4-amino-2-methyl-5-(phosphooxymethyl)pyrimidine + ATP = 4-amino-2-methyl-5-(diphosphooxymethyl)pyrimidine + ADP
- ThiS, Sulfur carrier protein ThiS (COG2104): CFPG_RS04250 (WP_012573734.1, 67 aa)
- ThiE, Thiamine monophosphate synthase (COG0352; EC 2.5.1.3): CFPG_RS04245 (WP_012573733.1, 210 aa)
  (1) 2-[(2R,5Z)-2-carboxy-4-methylthiazol-5(2H)-ylidene]ethyl phosphate + 4-amino-2-methyl-5-(diphosphooxymethyl)pyrimidine + 2 H(+) = thiamine phosphate + CO2 + diphosphate. (2) 2-(2-carboxy-4-methylthiazol-5-yl)ethyl phosphate + 4-amino-2-methyl-5-(diphosphooxymethyl)pyrimidine + 2 H(+) = thiamine phosphate + CO2 + diphosphate. (3) 4-methyl-5-(2-phosphooxyethyl)-thiazole + 4-amino-2-methyl-5-(diphosphooxymethyl)pyrimidine + H(+) = thiamine phosphate + diphosphate
- ThiG, Thiazole synthase ThiGH, ThiG subunit (COG2022; EC 2.8.1.10): CFPG_RS04230 (WP_012573731.1, 258 aa)
  [ThiS sulfur-carrier protein]-C-terminal-Gly-aminoethanethioate + 2-iminoacetate + 1-deoxy-D-xylulose 5-phosphate = [ThiS sulfur-carrier protein]-C-terminal Gly-Gly + 2-[(2R,5Z)-2-carboxy-4-methylthiazol-5(2H)-ylidene]ethyl phosphate + 2 H2O + H(+)
- ThiH, 2-iminoacetate synthase ThiH (COG1060; EC 4.1.99.19): CFPG_RS04240 (WP_012573732.1, 369 aa)
  L-tyrosine + S-adenosyl-L-methionine + NADPH = 2-iminoacetate + 4-methylphenol + 5'-deoxyadenosine + L-methionine + NADP(+)
- ThiN, Thiamine pyrophosphokinase (COG1564; EC 2.7.6.2): CFPG_RS00815 (WP_050720662.1, 229 aa)
  thiamine + ATP = thiamine diphosphate + AMP + H(+)
Not found in this genome: ThiI (COG0301), ThiL (COG0611), ThiM (COG2145), ThiR (COG1992)
